Phosphatidylethanolamine biosynthesis in Streptomyces typhae

Class: Phospholipid metabolism. Proteins placed by automatic annotation (unreviewed entries).

Sub-pathway: phosphatidylethanolamine from CDP-diacylglycerol
Step 2 of 2: phosphatidylserine decarboxylase (EC 4.1.1.65). Genes: psd (GPA10_21665, A0A6L6X0Q3)
  a 1,2-diacyl-sn-glycero-3-phospho-L-serine + H(+) = a 1,2-diacyl-sn-glycero-3-phosphoethanolamine + CO2 [RHEA:20828]
